Organism: Miscanthus sinensis
Source: MapMan bin assignment (PLAZA 5.0)

Genes assigned to this bin (2):
- Misin18G139400
- Misin19G139800

MapMan bin: RNA processing > organelle machinery > RNA modification > A-to-I RNA editing > chloroplast-tRNA adenosine deaminase
Identifier: 16.11.3.4.1
Parent bin: RNA processing > organelle machinery > RNA modification > A-to-I RNA editing
